L-tryptophan degradation via kynurenine pathway in Phytophthora sojae strain P6497

Class: Amino-acid degradation. Proteins placed by automatic annotation (unreviewed entries).

Sub-pathway: L-kynurenine from L-tryptophan
Step 2 of 2: arylformamidase (EC 3.5.1.9). Genes: PHYSODRAFT_505049 (G4ZM41)
  N-formyl-L-kynurenine + H2O = L-kynurenine + formate + H(+) [RHEA:13009]
